Gut microbiome atlas model msp_0942: Glutathione metabolism
Organism: Coriobacteriia bacterium CIM:MAG 1296 1 (metagenomic species pangenome msp_0942)
4 reactions.
The model file names no subsystems; reactions are grouped by the subsystem or pathway that their identifiers have in BiGG, VMH, KEGG or MetaCyc, so a group may be only a fragment of its pathway.

reaction | equation | compartment | EC | gene rule | PMID
rxn00186: 5-Oxoproline amidohydrolase (ATP-hydrolysing) | 2 H2O + ATP + 5-Oxoproline => ADP + Phosphate + L-Glutamate + H+ | cytosol | 3.5.2.9 | - | -
rxn00350: glutathione hydralase (periplasmic) | H2O + GSH <=> L-Glutamate + Cys-Gly | cytosol | 2.3.2.2, 3.4.11.4 | - | -
rxn00646: L-Glutamate:L-cysteine gamma-ligase (ADP-forming) | ATP + L-Glutamate + L-Cysteine => ADP + Phosphate + H+ + gamma-Glutamylcysteine | cytosol | 6.3.2.2 | - | -
rxn00650: membrane alanyl aminopeptidase | H2O + Cys-Gly <=> Glycine + L-Cysteine | cytosol | 3.4.11.2, 3.4.11.1, 3.4.11.23, 3.4.13.3 | - | -